Purine metabolism - Halobacillus mangrovi
KEGG pathway hmn00230
Organism: Halobacillus mangrovi (Prokaryotes > Bacteria > Bacilli > Halobacillus)
Derived from the reference map by orthology, which does not show that the pathway is active here.
Class: Metabolism > Nucleotide metabolism

[De novo purine biosynthesis, PRPP + glutamine => IMP (module M00048, complete in this genome)]
1. 5-Phospho-alpha-D-ribose 1-diphosphate + L-Glutamine => 5-Phosphoribosylamine. 5-Phosphoribosylamine + Diphosphate + L-Glutamate <=> L-Glutamine + 5-Phospho-alpha-D-ribose 1-diphosphate + H2O (R01072, EC 2.4.2.14). Catalysed by amidophosphoribosyltransferase: HM131_17860.
2. 5-Phosphoribosylamine => 5'-Phosphoribosylglycinamide. ATP + 5-Phosphoribosylamine + Glycine <=> ADP + Orthophosphate + 5'-Phosphoribosylglycinamide (R04144, EC 6.3.4.13). Catalysed by phosphoribosylamine---glycine ligase: HM131_17840.
3. 5'-Phosphoribosylglycinamide => 5'-Phosphoribosyl-N-formylglycinamide. 10-Formyltetrahydrofolate + 5'-Phosphoribosylglycinamide <=> Tetrahydrofolate + 5'-Phosphoribosyl-N-formylglycinamide (R04325, EC 2.1.2.2). Catalysed by phosphoribosylglycinamide formyltransferase 1: HM131_17850.
4. 5'-Phosphoribosyl-N-formylglycinamide => 2-(Formamido)-N1-(5'-phosphoribosyl)acetamidine. ATP + 5'-Phosphoribosyl-N-formylglycinamide + L-Glutamine + H2O <=> ADP + Orthophosphate + 2-(Formamido)-N1-(5'-phosphoribosyl)acetamidine + L-Glutamate (R04463, EC 6.3.5.3). Catalysed by phosphoribosylformylglycinamidine synthase subunit PurS: HM131_17875; phosphoribosylformylglycinamidine synthase subunit PurQ / glutaminase: HM131_17870; phosphoribosylformylglycinamidine synthase subunit PurL: HM131_17865.
5. 2-(Formamido)-N1-(5'-phosphoribosyl)acetamidine => Aminoimidazole ribotide. ATP + 2-(Formamido)-N1-(5'-phosphoribosyl)acetamidine <=> ADP + Orthophosphate + Aminoimidazole ribotide (R04208, EC 6.3.3.1). Catalysed by phosphoribosylformylglycinamidine cyclo-ligase: HM131_17855.
6. Aminoimidazole ribotide => 5-Carboxyamino-1-(5-phospho-D-ribosyl)imidazole. ATP + Aminoimidazole ribotide + HCO3- <=> ADP + Orthophosphate + 5-Carboxyamino-1-(5-phospho-D-ribosyl)imidazole (R07404, EC 6.3.4.18). Catalysed by 5-(carboxyamino)imidazole ribonucleotide synthase: HM131_17890.
7. 5-Carboxyamino-1-(5-phospho-D-ribosyl)imidazole <=> 1-(5-Phospho-D-ribosyl)-5-amino-4-imidazolecarboxylate (R07405, EC 5.4.99.18). Catalysed by 5-(carboxyamino)imidazole ribonucleotide mutase: HM131_17895.
8. 1-(5-Phospho-D-ribosyl)-5-amino-4-imidazolecarboxylate <=> 1-(5'-Phosphoribosyl)-5-amino-4-(N-succinocarboxamide)-imidazole. ATP + 1-(5-Phospho-D-ribosyl)-5-amino-4-imidazolecarboxylate + L-Aspartate <=> ADP + Orthophosphate + 1-(5'-Phosphoribosyl)-5-amino-4-(N-succinocarboxamide)-imidazole (R04591, EC 6.3.2.6). Catalysed by phosphoribosylaminoimidazole-succinocarboxamide synthase: HM131_17880.
9. 1-(5'-Phosphoribosyl)-5-amino-4-(N-succinocarboxamide)-imidazole <=> 1-(5'-Phosphoribosyl)-5-amino-4-imidazolecarboxamide. 1-(5'-Phosphoribosyl)-5-amino-4-(N-succinocarboxamide)-imidazole <=> Fumarate + 1-(5'-Phosphoribosyl)-5-amino-4-imidazolecarboxamide (R04559, EC 4.3.2.2). Catalysed by adenylosuccinate lyase: HM131_17885.
10. 1-(5'-Phosphoribosyl)-5-amino-4-imidazolecarboxamide => 1-(5'-Phosphoribosyl)-5-formamido-4-imidazolecarboxamide. 10-Formyltetrahydrofolate + 1-(5'-Phosphoribosyl)-5-amino-4-imidazolecarboxamide <=> Tetrahydrofolate + 1-(5'-Phosphoribosyl)-5-formamido-4-imidazolecarboxamide (R04560, EC 2.1.2.3). Catalysed by phosphoribosylaminoimidazolecarboxamide formyltransferase / IMP cyclohydrolase: HM131_17845.
11. 1-(5'-Phosphoribosyl)-5-formamido-4-imidazolecarboxamide <=> IMP. IMP + H2O <=> 1-(5'-Phosphoribosyl)-5-formamido-4-imidazolecarboxamide (R01127, EC 3.5.4.10). Catalysed by phosphoribosylaminoimidazolecarboxamide formyltransferase / IMP cyclohydrolase: HM131_17845.

[Guanine ribonucleotide biosynthesis, IMP => GDP,GTP (module M00050, complete in this genome)]
1. IMP => Xanthosine 5'-phosphate. IMP + NAD+ + H2O <=> Xanthosine 5'-phosphate + NADH + H+ (R01130, EC 1.1.1.205). Catalysed by IMP dehydrogenase: HM131_01140.
2. Xanthosine 5'-phosphate => GMP. ATP + Xanthosine 5'-phosphate + Ammonia <=> AMP + Diphosphate + GMP (R01230, EC 6.3.5.2). Catalysed by GMP synthase (glutamine-hydrolysing): HM131_17920. Alternatively: ATP + Xanthosine 5'-phosphate + L-Glutamine + H2O <=> AMP + Diphosphate + GMP + L-Glutamate (R01231, EC 6.3.5.2). Catalysed by GMP synthase (glutamine-hydrolysing): HM131_17920.
3. GMP <=> GDP. ATP + GMP <=> ADP + GDP (R00332, EC 2.7.4.8). Catalysed by guanylate kinase: HM131_12075.
4. GDP <=> GTP. ATP + GDP <=> ADP + GTP (R00330, EC 2.7.4.6). Catalysed by nucleoside-diphosphate kinase: HM131_10545.

[Adenine ribonucleotide biosynthesis, IMP => ADP,ATP (module M00049, complete in this genome)]
1. IMP => N6-(1,2-Dicarboxyethyl)-AMP. GTP + IMP + L-Aspartate <=> GDP + Orthophosphate + N6-(1,2-Dicarboxyethyl)-AMP (R01135, EC 6.3.4.4). Catalysed by adenylosuccinate synthase: HM131_01390.
2. N6-(1,2-Dicarboxyethyl)-AMP => AMP. N6-(1,2-Dicarboxyethyl)-AMP <=> Fumarate + AMP (R01083, EC 4.3.2.2). Catalysed by adenylosuccinate lyase: HM131_17885.
3. AMP <=> ADP. ATP + AMP <=> 2 ADP (R00127, EC 2.7.4.3). Catalysed by adenylate kinase: HM131_00325.
4. ADP <=> ATP. ATP + NDP <=> ADP + Nucleoside triphosphate (R00331, EC 2.7.4.6). Catalysed by nucleoside-diphosphate kinase: HM131_10545.

[Deoxyribonucleotide biosynthesis, ADP/GDP/CDP/UDP => dATP/dGTP/dCTP/dUTP (module M00053, complete in this genome)]
1. ADP => dADP. dADP + Thioredoxin disulfide + H2O <=> Thioredoxin + ADP (R02017, EC 1.17.4.1). Catalysed by ribonucleoside-diphosphate reductase alpha chain: HM131_09630, HM131_19645; ribonucleoside-diphosphate reductase beta chain: HM131_19650.
2. dADP <=> dATP. ATP + dADP <=> ADP + dATP (R01137, EC 2.7.4.6). Catalysed by nucleoside-diphosphate kinase: HM131_10545.
3. New starting compound: GDP => dGDP. dGDP + Thioredoxin disulfide + H2O <=> GDP + Thioredoxin (R02019, EC 1.17.4.1). Catalysed by ribonucleoside-diphosphate reductase alpha chain: HM131_09630, HM131_19645; ribonucleoside-diphosphate reductase beta chain: HM131_19650.
4. dGDP <=> dGTP. ATP + dGDP <=> ADP + dGTP (R01857, EC 2.7.4.6). Catalysed by nucleoside-diphosphate kinase: HM131_10545.
5. New starting compound: CDP => dCDP. dCDP + Thioredoxin disulfide + H2O <=> Thioredoxin + CDP (R02024, EC 1.17.4.1). Catalysed by ribonucleoside-diphosphate reductase alpha chain: HM131_09630, HM131_19645; ribonucleoside-diphosphate reductase beta chain: HM131_19650.
6. dCDP => dCTP. ATP + dCDP <=> ADP + dCTP (R02326, EC 2.7.4.6). Catalysed by nucleoside-diphosphate kinase: HM131_10545.
7. New starting compound: UDP => dUDP. dUDP + Thioredoxin disulfide + H2O <=> Thioredoxin + UDP (R02018, EC 1.17.4.1). Catalysed by ribonucleoside-diphosphate reductase alpha chain: HM131_09630, HM131_19645; ribonucleoside-diphosphate reductase beta chain: HM131_19650.
8. dUDP => dUTP. ATP + dUDP <=> ADP + dUTP (R02331, EC 2.7.4.6). Catalysed by nucleoside-diphosphate kinase: HM131_10545.

[Adenine ribonucleotide degradation, AMP => Urate (module M00958, partly present)]
1. AMP => IMP. Reaction R00181. No gene is listed for this step.
2. IMP => Inosine. IMP + H2O <=> Inosine + Orthophosphate (R01126, EC 3.1.3.5). Catalysed by 5'-nucleotidase: HM131_01485; 5'-nucleotidase / UDP-sugar diphosphatase: HM131_04385.
3. From the substrate of step 1: AMP => Adenosine. AMP + H2O <=> Adenosine + Orthophosphate (R00183, EC 3.1.3.5). Catalysed by 5'-nucleotidase: HM131_01485; 5'-nucleotidase / UDP-sugar diphosphatase: HM131_04385.
4. Adenosine => Inosine. Adenosine + H2O <=> Inosine + Ammonia (R01560, EC 3.5.4.4). Catalysed by purine-nucleoside/S-methyl-5'-thioadenosine phosphorylase / adenosine deaminase: HM131_12210.
5. Inosine <=> Hypoxanthine. Inosine + Orthophosphate <=> Hypoxanthine + alpha-D-Ribose 1-phosphate (R01863, EC 2.4.2.1). Catalysed by purine-nucleoside phosphorylase: HM131_10190; purine-nucleoside phosphorylase: HM131_07545; purine-nucleoside/S-methyl-5'-thioadenosine phosphorylase / adenosine deaminase: HM131_12210.
6. Hypoxanthine => Xanthine. Reaction R01768 or R01769. No gene is listed for this step.
7. Xanthine => Urate. Reaction R02103 or R02107. No gene is listed for this step.

[Guanine ribonucleotide degradation, GMP => Urate (module M00959, partly present)]
1. GMP => Guanosine. GMP + H2O <=> Guanosine + Orthophosphate (R01227, EC 3.1.3.5). Catalysed by 5'-nucleotidase: HM131_01485; 5'-nucleotidase / UDP-sugar diphosphatase: HM131_04385.
2. Guanosine <=> Guanine. Guanosine + Orthophosphate <=> Guanine + alpha-D-Ribose 1-phosphate (R02147, EC 2.4.2.1). Catalysed by purine-nucleoside phosphorylase: HM131_10190; purine-nucleoside phosphorylase: HM131_07545; purine-nucleoside/S-methyl-5'-thioadenosine phosphorylase / adenosine deaminase: HM131_12210.
3. Guanine => Xanthine. Guanine + H2O <=> Xanthine + Ammonia (R01676, EC 3.5.4.3). Catalysed by guanine deaminase: HM131_01520.
4. Xanthine => Urate. Reaction R02103 or R02107. No gene is listed for this step.

[Further reactions]
D-Ribose 5-phosphate => 5-Phospho-alpha-D-ribose 1-diphosphate. ATP + D-Ribose 5-phosphate <=> AMP + 5-Phospho-alpha-D-ribose 1-diphosphate (R01049, EC 2.7.6.1). Catalysed by ribose-phosphate pyrophosphokinase: HM131_00815, HM131_18685.
1-(5'-Phosphoribosyl)-5-amino-4-imidazolecarboxamide <=> 5-Amino-4-imidazolecarboxyamide. 1-(5'-Phosphoribosyl)-5-amino-4-imidazolecarboxamide + Diphosphate <=> 5-Amino-4-imidazolecarboxyamide + 5-Phospho-alpha-D-ribose 1-diphosphate (R04378, EC 2.4.2.7). Catalysed by adenine phosphoribosyltransferase: HM131_08940.
Adenine => Hypoxanthine. Adenine + H2O <=> Hypoxanthine + Ammonia (R01244, EC 3.5.4.2). Catalysed by adenine deaminase: HM131_15810, HM131_17830.
Hypoxanthine => IMP. IMP + Diphosphate <=> Hypoxanthine + 5-Phospho-alpha-D-ribose 1-diphosphate (R01132, EC 2.4.2.8). Catalysed by hypoxanthine phosphoribosyltransferase: HM131_00710.
Adenine <=> Deoxyadenosine. Deoxyadenosine + Orthophosphate <=> Adenine + 2-Deoxy-D-ribose 1-phosphate (R02557, EC 2.4.2.1). Catalysed by purine-nucleoside phosphorylase: HM131_10190; purine-nucleoside phosphorylase: HM131_07545.
Deoxyadenosine => dAMP. ATP + Deoxyadenosine <=> ADP + dAMP (R02089, EC 2.7.1.76). Catalysed by deoxyadenosine/deoxycytidine kinase: HM131_01085.
dAMP <=> dADP. ATP + dAMP <=> ADP + dADP (R01547, EC 2.7.4.3). Catalysed by adenylate kinase: HM131_00325.
dAMP <=> Deoxyadenosine. dAMP + H2O <=> Deoxyadenosine + Orthophosphate (R02088, EC 3.1.3.5). Catalysed by 5'-nucleotidase: HM131_01485; 5'-nucleotidase / UDP-sugar diphosphatase: HM131_04385.
Deoxyinosine <=> Hypoxanthine. Deoxyinosine + Orthophosphate <=> Hypoxanthine + 2-Deoxy-D-ribose 1-phosphate (R02748, EC 2.4.2.1). Catalysed by purine-nucleoside phosphorylase: HM131_10190; purine-nucleoside phosphorylase: HM131_07545.
AMP <=> Adenine. AMP + Diphosphate <=> Adenine + 5-Phospho-alpha-D-ribose 1-diphosphate (R00190, EC 2.4.2.7). Catalysed by adenine phosphoribosyltransferase: HM131_08940.
Inosine => Hypoxanthine. Inosine + H2O <=> Hypoxanthine + D-Ribose (R01770, EC 3.2.2.1). Catalysed by purine nucleosidase: HM131_20230.
Adenosine => Adenine. Adenosine + H2O <=> Adenine + D-Ribose (R01245, EC 3.2.2.1). Catalysed by purine nucleosidase: HM131_20230.
Adenosine <=> Adenine. Adenosine + Orthophosphate <=> Adenine + alpha-D-Ribose 1-phosphate (R01561, EC 2.4.2.1). Catalysed by purine-nucleoside phosphorylase: HM131_10190; purine-nucleoside phosphorylase: HM131_07545; purine-nucleoside/S-methyl-5'-thioadenosine phosphorylase / adenosine deaminase: HM131_12210.
Xanthine => Xanthosine 5'-phosphate. Xanthosine 5'-phosphate + Diphosphate <=> Xanthine + 5-Phospho-alpha-D-ribose 1-diphosphate (R02142, EC 2.4.2.22, 2.4.2.8). Catalysed by hypoxanthine phosphoribosyltransferase: HM131_00710; xanthine phosphoribosyltransferase: HM131_13185.
Xanthosine 5'-phosphate => Xanthosine. Xanthosine 5'-phosphate + H2O <=> Xanthosine + Orthophosphate (R02719, EC 3.1.3.5). Catalysed by 5'-nucleotidase: HM131_01485; 5'-nucleotidase / UDP-sugar diphosphatase: HM131_04385.
Xanthosine => Xanthine. Xanthosine + H2O <=> Xanthine + D-Ribose (R02143, EC 3.2.2.1). Catalysed by purine nucleosidase: HM131_20230.
Xanthosine <=> Xanthine. Xanthosine + Orthophosphate <=> Xanthine + alpha-D-Ribose 1-phosphate (R02297, EC 2.4.2.1). Catalysed by purine-nucleoside phosphorylase: HM131_10190; purine-nucleoside phosphorylase: HM131_07545.
Urea => HCO3- + Ammonia. Urea + 2 H2O <=> HCO3- + 2 Ammonia (R13420, EC 3.5.1.5). Catalysed by urease subunit alpha: HM131_18475; urease subunit beta: HM131_18480; urease subunit gamma: HM131_18485.
P1,P4-Bis(5'-adenosyl)tetraphosphate => ADP. P1,P4-Bis(5'-adenosyl)tetraphosphate + H2O <=> 2 ADP (R00125, EC 3.6.1.41). Catalysed by bis(5'-nucleosyl)-tetraphosphatase (symmetrical): HM131_09145.
GMP => IMP. IMP + Ammonia + NADP+ <=> GMP + NADPH + H+ (R01134, EC 1.7.1.7). Catalysed by GMP reductase: HM131_13435.
Guanosine => Guanine. Guanosine + H2O <=> Guanine + D-Ribose (R01677, EC 3.2.2.1). Catalysed by purine nucleosidase: HM131_20230.
Guanine => GMP. GMP + Diphosphate <=> Guanine + 5-Phospho-alpha-D-ribose 1-diphosphate (R01229, EC 2.4.2.22, 2.4.2.8). Catalysed by hypoxanthine phosphoribosyltransferase: HM131_00710; xanthine phosphoribosyltransferase: HM131_13185.
dGTP => dGMP. dGTP + H2O <=> dGMP + Diphosphate (R01855, EC 3.6.1.-). Catalysed by XTP/dITP diphosphohydrolase: HM131_08475.
dGMP <=> Deoxyguanosine. dGMP + H2O <=> Deoxyguanosine + Orthophosphate (R01968, EC 3.1.3.5). Catalysed by 5'-nucleotidase: HM131_01485; 5'-nucleotidase / UDP-sugar diphosphatase: HM131_04385.
Deoxyguanosine <=> dGMP. ATP + Deoxyguanosine <=> ADP + dGMP (R01967, EC 2.7.1.113). Catalysed by deoxyguanosine kinase: HM131_01080.
dGMP <=> dGDP. ATP + dGMP <=> ADP + dGDP (R02090, EC 2.7.4.8). Catalysed by guanylate kinase: HM131_12075.
N6-Succino-2-amino-2'-deoxyadenylate => dZMP. N6-Succino-2-amino-2'-deoxyadenylate <=> dZMP + Fumarate (R12851, EC 4.3.2.2). Catalysed by adenylosuccinate lyase: HM131_17885.
dZMP => dZDP. dZMP + ATP <=> dZDP + ADP (R12852, EC 2.7.4.8). Catalysed by guanylate kinase: HM131_12075.
dZDP => dZTP. dZDP + ATP <=> dZTP + ADP (R12853, EC 2.7.4.6). Catalysed by nucleoside-diphosphate kinase: HM131_10545.
Deoxyguanosine <=> Guanine. Deoxyguanosine + Orthophosphate <=> Guanine + 2-Deoxy-D-ribose 1-phosphate (R01969, EC 2.4.2.1). Catalysed by purine-nucleoside phosphorylase: HM131_10190; purine-nucleoside phosphorylase: HM131_07545.
GTP => Guanosine 3'-diphosphate 5'-triphosphate. ATP + GTP <=> AMP + Guanosine 3'-diphosphate 5'-triphosphate (R00429, EC 2.7.6.5). Catalysed by GTP diphosphokinase / guanosine-3',5'-bis(diphosphate) 3'-diphosphatase: HM131_08945; GTP pyrophosphokinase: HM131_14655.
Guanosine 3'-diphosphate 5'-triphosphate <=> Guanosine 3',5'-bis(diphosphate). Guanosine 3'-diphosphate 5'-triphosphate + H2O <=> Guanosine 3',5'-bis(diphosphate) + Orthophosphate (R03409, EC 3.6.1.11, 3.6.1.40). Catalysed by exopolyphosphatase / guanosine-5'-triphosphate,3'-diphosphate pyrophosphatase: HM131_15730.
Guanosine 3',5'-bis(diphosphate) <=> GDP. Guanosine 3',5'-bis(diphosphate) + H2O <=> GDP + Diphosphate (R00336, EC 3.1.7.2). Catalysed by GTP diphosphokinase / guanosine-3',5'-bis(diphosphate) 3'-diphosphatase: HM131_08945; guanosine-3',5'-bis(diphosphate) 3'-pyrophosphohydrolase: HM131_20335.
ITP => IDP. ITP + H2O <=> IDP + Orthophosphate (R00719, EC 3.6.1.73). Catalysed by inosine/xanthosine triphosphatase: yjjX (HM131_07875).
IDP <=> ITP. ATP + IDP <=> ADP + ITP (R00722, EC 2.7.4.6). Catalysed by nucleoside-diphosphate kinase: HM131_10545.
ITP => IMP. ITP + H2O <=> IMP + Diphosphate (R00720, EC 3.6.1.66). Catalysed by XTP/dITP diphosphohydrolase: HM131_08475.
ADP-ribose => D-Ribose 5-phosphate. ADP-ribose + H2O <=> AMP + D-Ribose 5-phosphate (R01054, EC 3.6.1.13, 3.6.1.-). Catalysed by ADP-ribose diphosphatase: HM131_10155.
alpha-D-Ribose 1-phosphate <=> D-Ribose 5-phosphate (R01057, EC 5.4.2.2, 5.4.2.7). Catalysed by phosphoglucomutase: HM131_04710; phosphopentomutase: HM131_10185.
XTP => Xanthosine 5'-phosphate. XTP + H2O <=> Xanthosine 5'-phosphate + Diphosphate (R02720, EC 3.6.1.66). Catalysed by XTP/dITP diphosphohydrolase: HM131_08475.
dIDP <=> dITP. ATP + dIDP <=> ADP + dITP (R03530, EC 2.7.4.6). Catalysed by nucleoside-diphosphate kinase: HM131_10545.
dITP => 2'-Deoxyinosine 5'-phosphate. dITP + H2O <=> 2'-Deoxyinosine 5'-phosphate + Diphosphate (R03531, EC 3.6.1.66). Catalysed by XTP/dITP diphosphohydrolase: HM131_08475.
2',3'-Cyclic AMP => 3'-AMP. 2',3'-Cyclic AMP + H2O <=> 3'-AMP (R03537, EC 3.1.4.16). Catalysed by 2',3'-cyclic-nucleotide 2'-phosphodiesterase: HM131_11545.
2',3'-Cyclic GMP => Guanosine 3'-phosphate. 2',3'-Cyclic GMP + H2O <=> Guanosine 3'-phosphate (R05135, EC 3.1.4.16). Catalysed by 2',3'-cyclic-nucleotide 2'-phosphodiesterase: HM131_11545.
Sulfate => Adenylyl sulfate. ATP + Sulfate <=> Diphosphate + Adenylyl sulfate (R00529, EC 2.7.7.4). Catalysed by sulfate adenylyltransferase: HM131_11330.
Adenylyl sulfate => 3'-Phosphoadenylyl sulfate. ATP + Adenylyl sulfate <=> ADP + 3'-Phosphoadenylyl sulfate (R00509, EC 2.7.1.25). Catalysed by adenylylsulfate kinase: HM131_11325.

[Modules complete in this genome]
De novo purine biosynthesis, PRPP + glutamine => IMP (M00048)
Adenine ribonucleotide biosynthesis, IMP => ADP,ATP (M00049)
Guanine ribonucleotide biosynthesis, IMP => GDP,GTP (M00050)
Deoxyribonucleotide biosynthesis, ADP/GDP/CDP/UDP => dATP/dGTP/dCTP/dUTP (M00053)
PRPP biosynthesis, ribose-5P => PRPP (M00005)
